Lycopene biosynthesis in Ostreococcus tauri

Class: Carotenoid biosynthesis. Proteins placed by automatic annotation (unreviewed entries).

Member: 15-cis-phytoene desaturase (EC 1.3.5.5). Genes: OT_ostta10g02860 (Q00ZM9), OT_ostta16g00590 (A0A096P8S7)
  2 a plastoquinone + 15-cis-phytoene = 9,9',15-tri-cis-zeta-carotene + 2 a plastoquinol [RHEA:30287]
